Fatty acid biosynthesis in Neurospora crassa (strain ATCC 24698 / 74-OR23-1A / CBS 708.71 / DSM 1257 / FGSC 987)
Subsystem of Path2Models BMID000000140971, a genome-scale metabolic model of Neurospora crassa (strain ATCC 24698 / 74-OR23-1A / CBS 708.71 / DSM 1257 / FGSC 987). It holds 45 reactions and 17 genes.
The model assigns no subsystems; reactions are grouped by the KEGG pathway of their KEGG reaction, so a group may be only a fragment of its pathway. Arrows are two-way because the pipeline did not curate directions.

1. R07763, EC 1.1.1.100
   H(+) + 3-Oxostearoyl-[acp] + NADPH ⇌ 3-Hydroxyoctadecanoyl-[acp] + NADP(+)  (intracellular)
   Genes: NCU07964 or tnr-1 or NCU09473 or NCU04462

2. R07764, EC 4.2.1.134
   H2O + (2E)-Octadecenoyl-[acp] ⇌ 3-Hydroxyoctadecanoyl-[acp]  (intracellular)
   Genes: NCU08985

3. (3R)-3-Hydroxypalmitoyl-[acyl-carrier-protein]:NADP+ oxidoreductase, EC 1.1.1.100, 2.3.1.85, 2.3.1.86
   H(+) + 3-oxopalmitoyl-[acyl-carrier protein] + NADPH ⇌ (3R)-3-Hydroxypalmitoyl-[acyl-carrier protein] + NADP(+)  (intracellular)
   Genes: NCU07964 or tnr-1 or NCU09473 or cel-1

4. (3R)-3-Hydroxypalmitoyl-[acyl-carrier-protein] hydro-lyase, EC 2.3.1.85, 2.3.1.86, 4.2.1.59, 4.2.1.61
   H2O + trans-Hexadec-2-enoyl-[acp] ⇌ (3R)-3-Hydroxypalmitoyl-[acyl-carrier protein]  (intracellular)
   Genes: cel-2

5. (3R)-3-Hydroxytetradecanoyl-[acyl-carrier-protein]:NADP+ oxidoreductase, EC 1.1.1.100, 2.3.1.85, 2.3.1.86
   H(+) + 3-Oxotetradecanoyl-[acp] + NADPH ⇌ (3R)-3-Hydroxytetradecanoyl-[acyl-carrier protein] + NADP(+)  (intracellular)
   Genes: NCU07964 or tnr-1 or NCU09473 or cel-1

6. (3R)-3-Hydroxypalmitoyl-[acyl-carrier-protein] hydro-lyase, EC 2.3.1.85, 2.3.1.86, 4.2.1.59, 4.2.1.61
   H2O + trans-Tetradec-2-enoyl-[acp] ⇌ (3R)-3-Hydroxytetradecanoyl-[acyl-carrier protein]  (intracellular)
   Genes: cel-2

7. (3R)-3-Hydroxydodecanoyl-[acyl-carrier-protein]:NADP+ oxidoreductase, EC 1.1.1.100, 2.3.1.85, 2.3.1.86
   H(+) + 3-Oxododecanoyl-[acp] + NADPH ⇌ (R)-3-Hydroxydodecanoyl-[acp] + NADP(+)  (intracellular)
   Genes: NCU07964 or tnr-1 or NCU09473 or cel-1

8. (3R)-3-Hydroxybutanoyl-[acyl-carrier-protein] hydro-lyase, EC 2.3.1.85, 2.3.1.86, 4.2.1.58, 4.2.1.59, 4.2.1.60, 4.2.1.61
   H2O + trans-Dodec-2-enoyl-[acp] ⇌ (R)-3-Hydroxydodecanoyl-[acp]  (intracellular)
   Genes: cel-2

9. (3R)-3-Hydroxydecanoyl-[acyl-carrier-protein]:NADP+ oxidoreductase, EC 1.1.1.100, 2.3.1.85, 2.3.1.86
   H(+) + 3-Oxodecanoyl-[acp] + NADPH ⇌ (3R)-3-Hydroxydecanoyl-[acyl-carrier protein] + NADP(+)  (intracellular)
   Genes: NCU07964 or tnr-1 or NCU09473 or cel-1

10. (3R)-3-Hydroxybutanoyl-[acyl-carrier-protein] hydro-lyase, EC 2.3.1.85, 2.3.1.86, 4.2.1.58, 4.2.1.59, 4.2.1.60, 4.2.1.61
   H2O + trans-Dec-2-enoyl-[acp] ⇌ (3R)-3-Hydroxydecanoyl-[acyl-carrier protein]  (intracellular)
   Genes: cel-2

11. (3R)-3-Hydroxyoctanoyl-[acyl-carrier-protein]:NADP+ oxidoreductase, EC 1.1.1.100, 2.3.1.85, 2.3.1.86
   H(+) + 3-Oxooctanoyl-[acp] + NADPH ⇌ (3R)-3-Hydroxyoctanoyl-[acyl-carrier protein] + NADP(+)  (intracellular)
   Genes: NCU07964 or tnr-1 or NCU09473 or cel-1

12. (3R)-3-Hydroxybutanoyl-[acyl-carrier-protein] hydro-lyase, EC 2.3.1.85, 2.3.1.86, 4.2.1.58, 4.2.1.59, 4.2.1.61
   H2O + trans-Oct-2-enoyl-[acp] ⇌ (3R)-3-Hydroxyoctanoyl-[acyl-carrier protein]  (intracellular)
   Genes: cel-2

13. (3R)-3-Hydroxyhexanoyl-[acyl-carrier-protein]:NADP+ oxidoreductase, EC 1.1.1.100, 2.3.1.85, 2.3.1.86
   H(+) + 3-Oxohexanoyl-[acp] + NADPH ⇌ (R)-3-Hydroxyhexanoyl-[acp] + NADP(+)  (intracellular)
   Genes: NCU07964 or tnr-1 or NCU09473 or cel-1

14. (3R)-3-Hydroxybutanoyl-[acyl-carrier-protein] hydro-lyase, EC 2.3.1.85, 2.3.1.86, 4.2.1.58, 4.2.1.59
   H2O + trans-Hex-2-enoyl-[acp] ⇌ (R)-3-Hydroxyhexanoyl-[acp]  (intracellular)
   Genes: cel-2

15. (3R)-3-Hydroxybutanoyl-[acyl-carrier protein]:NADP+ oxidoreductase, EC 1.1.1.100, 2.3.1.85, 2.3.1.86
   H(+) + acetoacetyl-[acyl-carrier protein] + NADPH ⇌ NADP(+) + (3R)-3-Hydroxybutanoyl-[acyl-carrier protein]  (intracellular)
   Genes: NCU07964 or tnr-1 or NCU09473 or cel-1

16. (3R)-3-Hydroxybutanoyl-[acyl-carrier-protein] hydro-lyase, EC 4.2.1.58, 4.2.1.59
   H2O + But-2-enoyl-[acyl-carrier protein] ⇌ (3R)-3-Hydroxybutanoyl-[acyl-carrier protein]  (intracellular)
   Genes: cel-2

17. Hexadecanoyl-[acyl-carrier protein:malonyl-CoA C-acyltransferase(decarboxylating, oxoacyl- and enoyl-reducing and thioester-hydrolysing), EC 1.3.1.10, 2.3.1.85
   H(+) + trans-Hexadec-2-enoyl-[acp] + NADPH ⇌ NADP(+) + palmitoyl-[acyl-carrier protein]  (intracellular)
   Genes: cel-2

18. R07762, EC 2.3.1.179, 2.3.1.199, 2.3.1.41
   CO(2) + 3-Oxostearoyl-[acp] + holo-[acyl-carrier protein] ⇌ carboxyacetyl-[acyl-carrier protein] + palmitoyl-[acyl-carrier protein]  (intracellular)
   Genes: cem-1 or NCU06694

19. Hexadecanoyl-[acyl-carrier protein]:malonyl-CoA C-acyltransferase(decarboxylating, oxoacyl- and enoyl-reducing), EC 1.3.1.9, 2.3.1.86
   H(+) + NADH(2-) + trans-Hexadec-2-enoyl-[acp] ⇌ NAD(+) + palmitoyl-[acyl-carrier protein]  (intracellular)
   Genes: cel-2

20. Oleoyl-[acyl-carrier protein] hydrolase, EC 2.3.1.85, 3.1.2.14
   H2O + palmitoyl-[acyl-carrier protein] ⇌ H(+) + palmitate + holo-[acyl-carrier protein]  (intracellular)
   Genes: cel-2

21. Tetradecanoyl-[acyl-carrier protein]:malonyl-[acyl-carrier-protein] C-acyltransferase (decarboxylating), EC 2.3.1.179, 2.3.1.180, 2.3.1.41, 2.3.1.85, 2.3.1.86
   CO(2) + 3-oxopalmitoyl-[acyl-carrier protein] + holo-[acyl-carrier protein] ⇌ carboxyacetyl-[acyl-carrier protein] + myristoyl-[acyl-carrier protein]  (intracellular)
   Genes: cem-1 or cel-1

22. dodecanoyl-[acyl-carrier-protein]:malonyl-[acyl-carrier-protein] C-acyltransferase (decarboxylating), EC 2.3.1.179, 2.3.1.180, 2.3.1.41, 2.3.1.85, 2.3.1.86
   CO(2) + 3-Oxotetradecanoyl-[acp] + holo-[acyl-carrier protein] ⇌ carboxyacetyl-[acyl-carrier protein] + a dodecanoyl-[acp]  (intracellular)
   Genes: cem-1 or cel-1

23. Dodecanoyl-[acyl-carrier protein]:malonyl-CoA C-acyltransferase(decarboxylating, oxoacyl- and enoyl-reducing), EC 1.3.1.9, 2.3.1.86
   H(+) + NADH(2-) + trans-Dodec-2-enoyl-[acp] ⇌ a dodecanoyl-[acp] + NAD(+)  (intracellular)
   Genes: cel-2

24. Dodecanoyl-[acyl-carrier protein]: malonyl-CoA C-acyltransferase(decarboxylating, oxoacyl- and enoyl-reducing and thioester-hydrolysing), EC 1.3.1.10, 2.3.1.85
   H(+) + trans-Dodec-2-enoyl-[acp] + NADPH ⇌ NADP(+) + a dodecanoyl-[acp]  (intracellular)
   Genes: cel-2

25. Tetradecanoyl-[acyl-carrier protein]:malonyl-CoA C-acyltransferase(decarboxylating, oxoacyl- and enoyl-reducing and thioester-hydrolysing), EC 1.3.1.10, 2.3.1.85
   H(+) + trans-Tetradec-2-enoyl-[acp] + NADPH ⇌ NADP(+) + myristoyl-[acyl-carrier protein]  (intracellular)
   Genes: cel-2

26. Tetradecanoyl-[acyl-carrier protein]:malonyl-CoA C-acyltransferase(decarboxylating, oxoacyl- and enoyl-reducing), EC 1.3.1.9, 2.3.1.86
   H(+) + NADH(2-) + trans-Tetradec-2-enoyl-[acp] ⇌ myristoyl-[acyl-carrier protein] + NAD(+)  (intracellular)
   Genes: cel-2

27. Decanoyl-[acyl-carrier protein]:malonyl-CoA C-acyltransferase(decarboxylating, oxoacyl- and enoyl-reducing), EC 1.3.1.9, 2.3.1.86
   H(+) + NADH(2-) + trans-Dec-2-enoyl-[acp] ⇌ decanoyl-[acyl-carrier protein] + NAD(+)  (intracellular)
   Genes: cel-2

28. Decanoyl-[acyl-carrier protein]:malonyl-[acyl-carrier-protein] C-acyltransferase (decarboxylating), EC 2.3.1.179, 2.3.1.180, 2.3.1.41, 2.3.1.85, 2.3.1.86
   CO(2) + 3-Oxododecanoyl-[acp] + holo-[acyl-carrier protein] ⇌ decanoyl-[acyl-carrier protein] + carboxyacetyl-[acyl-carrier protein]  (intracellular)
   Genes: cem-1 or cel-1

29. Decanoyl-[acyl-carrier protein]:malonyl-CoA C-acyltransferase(decarboxylating, oxoacyl- and enoyl-reducing and thioester-hydrolysing), EC 1.3.1.10, 2.3.1.85
   H(+) + trans-Dec-2-enoyl-[acp] + NADPH ⇌ decanoyl-[acyl-carrier protein] + NADP(+)  (intracellular)
   Genes: cel-2

30. Octanoyl-[acyl-carrier protein]:malonyl-CoA C-acyltransferase(decarboxylating, oxoacyl- and enoyl-reducing and thioester-hydrolysing), EC 1.3.1.10, 2.3.1.85
   H(+) + trans-Oct-2-enoyl-[acp] + NADPH ⇌ NADP(+) + octanoyl-[acyl-carrier protein]  (intracellular)
   Genes: cel-2

31. Hexanoyl-[acyl-carrier protein]:oxoacyl- and enoyl-reducing and thioester-hydrolysing), EC 1.3.1.10, 2.3.1.85
   H(+) + trans-Hex-2-enoyl-[acp] + NADPH ⇌ Hexanoyl-[acp] + NADP(+)  (intracellular)
   Genes: cel-2

32. hexanoyl-[acyl-carrier protein]:malonyl-[acyl-carrier-protein] C-acyltransferase (decarboxylating), EC 2.3.1.179, 2.3.1.180, 2.3.1.41, 2.3.1.85, 2.3.1.86
   CO(2) + 3-Oxooctanoyl-[acp] + holo-[acyl-carrier protein] ⇌ carboxyacetyl-[acyl-carrier protein] + Hexanoyl-[acp]  (intracellular)
   Genes: cem-1 or cel-1

33. Hexanoyl-[acyl-carrier protein]:malonyl-CoA C-acyltransferase(decarboxylating, oxoacyl- and enoyl-reducing), EC 1.3.1.9, 2.3.1.86
   H(+) + NADH(2-) + trans-Hex-2-enoyl-[acp] ⇌ Hexanoyl-[acp] + NAD(+)  (intracellular)
   Genes: cel-2

34. Octanoyl-[acyl-carrier protein]:malonyl-CoA C-acyltransferase(decarboxylating, oxoacyl- and enoyl-reducing), EC 1.3.1.9, 2.3.1.86
   H(+) + NADH(2-) + trans-Oct-2-enoyl-[acp] ⇌ NAD(+) + octanoyl-[acyl-carrier protein]  (intracellular)
   Genes: cel-2

35. Butyryl-[acyl-carrier protein]:malonyl-CoA C-acyltransferase(decarboxylating, oxoacyl- and enoyl-reducing), EC 1.3.1.9, 2.3.1.86
   H(+) + NADH(2-) + But-2-enoyl-[acyl-carrier protein] ⇌ Butyryl-[acp] + NAD(+)  (intracellular)
   Genes: cel-2

36. butyryl-[acyl-carrier protein]:malonyl-[acyl-carrier-protein] C-acyltransferase (decarboxylating), EC 2.3.1.179, 2.3.1.180, 2.3.1.41, 2.3.1.85, 2.3.1.86
   CO(2) + 3-Oxohexanoyl-[acp] + holo-[acyl-carrier protein] ⇌ carboxyacetyl-[acyl-carrier protein] + Butyryl-[acp]  (intracellular)
   Genes: cem-1 or cel-1

37. Butyryl-[acyl-carrier protein]:malonyl-CoA C-acyltransferase(decarboxylating, oxoacyl- and enoyl-reducing and thioester-hydrolysing), EC 1.3.1.10
   H(+) + But-2-enoyl-[acyl-carrier protein] + NADPH ⇌ Butyryl-[acp] + NADP(+)  (intracellular)
   Genes: cel-2

38. Octanoyl-[acyl-carrier protein]:malonyl-[acyl-carrier-protein] C-acyltransferase (decarboxylating), EC 2.3.1.179, 2.3.1.180, 2.3.1.41, 2.3.1.85, 2.3.1.86
   CO(2) + 3-Oxodecanoyl-[acp] + holo-[acyl-carrier protein] ⇌ carboxyacetyl-[acyl-carrier protein] + octanoyl-[acyl-carrier protein]  (intracellular)
   Genes: cem-1 or cel-1

39. Acyl-[acyl-carrier-protein]:malonyl-[acyl-carrier-protein] C-acyltransferase (decarboxylating), EC 2.3.1.179, 2.3.1.180, 2.3.1.41, 2.3.1.85, 2.3.1.86
   acetyl-[acyl-carrier protein] + carboxyacetyl-[acyl-carrier protein] ⇌ acetoacetyl-[acyl-carrier protein] + CO(2) + holo-[acyl-carrier protein]  (intracellular)
   Genes: cel-1 or cem-1

40. Malonyl-CoA:[acyl-carrier-protein] S-malonyltransferase, EC 2.3.1.0, 2.3.1.39, 2.3.1.85, 2.3.1.86
   CoA + carboxyacetyl-[acyl-carrier protein] ⇌ malonyl-CoA(5-) + holo-[acyl-carrier protein]  (intracellular)
   Genes: cel-2

41. acetyl-CoA:[acyl-carrier-protein] S-acetyltransferase, EC 2.3.1.179, 2.3.1.180, 2.3.1.38, 2.3.1.41, 2.3.1.85, 2.3.1.86
   CoA + acetyl-[acyl-carrier protein] ⇌ acetyl-CoA(4-) + holo-[acyl-carrier protein]  (intracellular)
   Genes: cel-2

42. Acetyl-CoA:carbon-dioxide ligase (ADP-forming), EC 6.4.1.2
   H(+) + malonyl-CoA(5-) + ADP + phosphate ⇌ acetyl-CoA(4-) + ATP + bicarbonate  (intracellular)
   Genes: NCU08535

43. R07765, EC 1.3.1.93
   H(+) + NADH(2-) + (2E)-Octadecenoyl-[acp] ⇌ Octadecanoyl-[acyl-carrier protein] + NAD(+)  (intracellular)
   Genes: NCU03362

44. Acyl-[acyl-carrier-protein],hydrogen-donor:oxygen oxidoreductase, EC 1.14.19.2
   Oleoyl-[acyl-carrier protein] + 2 H2O + an oxidized electron acceptor ⇌ Octadecanoyl-[acyl-carrier protein] + AH2 + dioxygen  (intracellular)
   Genes: NCU05259

45. Palmitate:CoA ligase (AMP-forming), EC 6.2.1.12, 6.2.1.3
   diphosphate(3-) + AMP + palmitoyl-CoA ⇌ palmitate + CoA + ATP  (intracellular)
   Genes: NCU01654 or NCU03929 or NCU04380 or NCU06063 or NCU06530